Organism: Rattus norvegicus (translated from human by orthology)
Evidence: text mining, prediction, high-throughput screens or automatic expansion of pathway diagrams; not curated as such by hand

Text-mined or predicted regulation:
1. D4A5V8 acts on [this gene product] [NetworKIN; PMID 17570479]
2. Gsk3b acts on [this gene product] [NetworKIN; PMID 17570479]
3. Rps6ka3 acts on [this gene product] [NetworKIN; PMID 17570479]
4. Transcription factors without a cited paper, each regulates transcription of [this gene product]: A0A8I5ZJF5, A0A8I6AE94, A6IQQ6, Irf2, Irf9, Smad5, Tfdp1, Zfp644 [ReMap, DoRothEA confidence D]; A0A8I5ZMQ8, Ets1, Zfp263 [PAZAR, DoRothEA confidence D]; A6JNT8, A6K2T4, Cebpb, Ep300, Fos, Fosl1, Gtf2b, Jun, Jund, Max, Mxi1, Myc, Polr3a, Rad21, Smarcc1, Smc3, Spi1, Tbp, Tfap2a, Tfap2c, Usf2 [ENCODE-distal]; Ebf1 [ENCODE-proximal]; Egr1 [ENCODE-distal, ENCODE-proximal, PAZAR, DoRothEA confidence D]; Gata2 [HOCOMOCO, PAZAR, DoRothEA confidence C]; Gata3 [ARACNe-GTEx, HOCOMOCO, PAZAR, DoRothEA confidence B]
5. Phosphorylation at Ser44 by Rps6ka3 [KEA; PMID 17570479]
6. Phosphorylation at Thr66 by D4A5V8 [KEA; PMID 17570479]
7. Phosphorylation at Ser93 by Gsk3b [KEA; PMID 17570479]; D4A5V8 [KEA; PMID 17570479]

Target: Ptpn7
Identifier: P49445
Protein name: Tyrosine-protein phosphatase non-receptor type 7